Pathway: Novobiocin biosynthesis - Methylacidiphilum infernorum
KEGG pathway min00401
Organism: Methylacidiphilum infernorum (Prokaryotes > Bacteria > Verrucomicrobiota > Methylacidiphilum)
Derived from the reference map by orthology, which does not show that the pathway is active here.
Class: Metabolism > Biosynthesis of other secondary metabolites

## Reactions
- L-Tyrosine <=> 3-(4-Hydroxyphenyl)pyruvate. L-Tyrosine + 2-Oxoglutarate <=> 3-(4-Hydroxyphenyl)pyruvate + L-Glutamate (R00734, EC 2.6.1.1, 2.6.1.9). Catalysed by aspartate aminotransferase: Minf_1369; histidinol-phosphate aminotransferase: hisC (Minf_0206).
- Prephenate => 3-(4-Hydroxyphenyl)pyruvate. Prephenate + NAD+ <=> 3-(4-Hydroxyphenyl)pyruvate + CO2 + NADH + H+ (R01728, EC 1.3.1.12). Catalysed by prephenate dehydrogenase: tyrA (Minf_0205).
